EMBL GEMs Cellulomonas carbonis T26: Anaplerotic Reactions
Organism: Cellulomonas carbonis T26
6 reactions and 7 genes.
The model file names no subsystems; reactions are grouped by the subsystem or pathway that their identifiers have in BiGG, VMH, KEGG or MetaCyc, so a group may be only a fragment of its pathway.

1. Isocitrate lyase, EC 4.1.3.1
   Isocitrate => Glyoxylate + Succinate  (cytosol)
   Genes: WP_081978730.1

2. Malate synthase, EC 2.3.3.9
   Acetyl-CoA + Glyoxylate + H2O => CoA + H+ + L-Malate  (cytosol)
   Genes: WP_081978731.1

3. Malic enzyme (NADP), EC 1.1.1.40
   L-Malate + NADP+ => CO2 + NADPH + Pyruvate  (cytosol)
   Genes: WP_043604700.1

4. Inorganic diphosphatase, EC 3.6.1.1
   H2O + Diphosphate => H+ + 2 Phosphate  (cytosol)
   Genes: WP_043608802.1 or WP_043609825.1 or WP_043610269.1

5. Inorganic triphosphatase, EC 3.6.1.25
   H2O + Inorganic triphosphate => H+ + Phosphate + Diphosphate  (cytosol)
   Genes: WP_043608802.1 or WP_043609825.1

6. Phosphoenolpyruvate carboxykinase, EC 4.1.1.49
   ATP + Oxaloacetate => ADP + CO2 + Phosphoenolpyruvate  (cytosol)
   Genes: WP_081978657.1